A KEGG organism pathway
Organism: Roseovarius indicus (Prokaryotes > Bacteria > Alphaproteobacteria > Roseovarius)
Projected from a reference pathway through KEGG orthologs, so not all of it need apply to this organism.

Reaction sequence 1
1) D-Fructose 6-phosphate => D-Glucosamine 6-phosphate. L-Glutamine + D-Fructose 6-phosphate <=> L-Glutamate + D-Glucosamine 6-phosphate (R00768, EC 2.6.1.16). Catalysed by glutamine---fructose-6-phosphate transaminase (isomerizing): nodM_1 (RIdsm_02326).
2) D-Glucosamine 6-phosphate <=> alpha-D-Glucosamine 1-phosphate. alpha-D-Glucosamine 1-phosphate <=> D-Glucosamine 6-phosphate (R02060, EC 5.4.2.10). Catalysed by phosphoglucosamine mutase: glmM (RIdsm_04706).
3) alpha-D-Glucosamine 1-phosphate => N-Acetyl-alpha-D-glucosamine 1-phosphate. Acetyl-CoA + alpha-D-Glucosamine 1-phosphate <=> CoA + N-Acetyl-alpha-D-glucosamine 1-phosphate (R05332, EC 2.3.1.157). Catalysed by bifunctional UDP-N-acetylglucosamine pyrophosphorylase / glucosamine-1-phosphate N-acetyltransferase: glmU (RIdsm_02327).
4) N-Acetyl-alpha-D-glucosamine 1-phosphate => UDP-N-acetyl-alpha-D-glucosamine. UTP + N-Acetyl-alpha-D-glucosamine 1-phosphate <=> Diphosphate + UDP-N-acetyl-alpha-D-glucosamine (R00416, EC 2.7.7.23). Catalysed by bifunctional UDP-N-acetylglucosamine pyrophosphorylase / glucosamine-1-phosphate N-acetyltransferase: glmU.
5) UDP-N-acetyl-alpha-D-glucosamine => UDP-N-acetyl-3-(1-carboxyvinyl)-D-glucosamine. Phosphoenolpyruvate + UDP-N-acetyl-alpha-D-glucosamine <=> UDP-N-acetyl-3-(1-carboxyvinyl)-D-glucosamine + Orthophosphate (R00660, EC 2.5.1.7). Catalysed by UDP-N-acetylglucosamine 1-carboxyvinyltransferase: murA (RIdsm_00604).
6) UDP-N-acetyl-3-(1-carboxyvinyl)-D-glucosamine => UDP-N-acetylmuramate. UDP-N-acetylmuramate + NAD+ <=> UDP-N-acetyl-3-(1-carboxyvinyl)-D-glucosamine + NADH + H+ (R03191, EC 1.3.1.98). Catalysed by UDP-N-acetylmuramate dehydrogenase: murB (RIdsm_03257). Alternatively: UDP-N-acetylmuramate + NADP+ <=> UDP-N-acetyl-3-(1-carboxyvinyl)-D-glucosamine + NADPH + H+ (R03192, EC 1.3.1.98). Catalysed by UDP-N-acetylmuramate dehydrogenase: murB.

Reaction sequence 2
1) alpha-D-Glucose => alpha-D-Glucose 6-phosphate. ATP + alpha-D-Glucose <=> ADP + alpha-D-Glucose 6-phosphate (R01786, EC 2.7.1.2). Catalysed by glucokinase: glk (RIdsm_04850).
2) alpha-D-Glucose 6-phosphate <=> D-Glucose 1-phosphate. D-Glucose 1-phosphate <=> alpha-D-Glucose 6-phosphate (R00959, EC 5.4.2.2). Catalysed by phosphomannomutase / phosphoglucomutase: algC (RIdsm_00402).
3) D-Glucose 1-phosphate <=> UDP-glucose. UTP + D-Glucose 1-phosphate <=> Diphosphate + UDP-glucose (R00289, EC 2.7.7.9). Catalysed by UTP--glucose-1-phosphate uridylyltransferase: gtaB_2 (RIdsm_05172), gtaB_1 (RIdsm_00934).

Reaction sequence 3
1) D-Fructose 6-phosphate <=> D-Mannose 6-phosphate. D-Mannose 6-phosphate <=> D-Fructose 6-phosphate (R00772, EC 5.3.1.8). Catalysed by mannose-1-phosphate guanylyltransferase / mannose-6-phosphate isomerase: algA (RIdsm_04078).
2) D-Mannose 6-phosphate <=> D-Mannose 1-phosphate (R01818, EC 5.4.2.8). Catalysed by phosphomannomutase / phosphoglucomutase: algC.
3) D-Mannose 1-phosphate <=> GDP-mannose. GTP + D-Mannose 1-phosphate <=> Diphosphate + GDP-mannose (R00885, EC 2.7.7.13). Catalysed by mannose-1-phosphate guanylyltransferase / mannose-6-phosphate isomerase: algA.

Reaction sequence 4
1) UDP-glucose => UDP-glucuronate. UDP-glucose + H2O + 2 NAD+ <=> UDP-glucuronate + 2 NADH + 2 H+ (R00286, EC 1.1.1.22). Catalysed by UDPglucose 6-dehydrogenase: ugd (RIdsm_04087).
2) UDP-glucuronate <=> UDP-D-galacturonate (R01385, EC 5.1.3.6). Catalysed by UDP-glucuronate 4-epimerase: RIdsm_03521.

Reaction sequence 5
1) UDP-glucose <=> UDP-alpha-D-galactose (R00291, EC 5.1.3.2). Catalysed by UDP-glucose 4-epimerase: galE_3 (RIdsm_05171), galE_1 (RIdsm_02894), RIdsm_01052.
2) UDP-alpha-D-galactose <=> UDP-alpha-D-galactofuranose (R00505, EC 5.4.99.9). Catalysed by UDP-galactopyranose mutase: rfbD_2 (RIdsm_05160).

Reaction sequence 6 (genes listed for only part of it)
1) 1,6-Anhydro-N-acetyl-beta-muramate => N-Acetylmuramic acid 6-phosphate. ATP + 1,6-Anhydro-N-acetyl-beta-muramate + H2O <=> ADP + N-Acetylmuramic acid 6-phosphate (R12755, EC 2.7.1.170). Catalysed by anhydro-N-acetylmuramic acid kinase: anmK (RIdsm_02591).
2) N-Acetylmuramic acid 6-phosphate => N-Acetylmuramate. Reaction R11785. No gene is listed for this step.
3) N-Acetylmuramate => N-Acetylmuramic acid alpha-1-phosphate. N-Acetylmuramate + ATP <=> N-Acetylmuramic acid alpha-1-phosphate + ADP (R11024, EC 2.7.1.221). Catalysed by N-acetylmuramate 1-kinase: RIdsm_05263.
4) N-Acetylmuramic acid alpha-1-phosphate => UDP-N-acetylmuramate. N-Acetylmuramic acid alpha-1-phosphate + UTP <=> UDP-N-acetylmuramate + Diphosphate (R11025, EC 2.7.7.99). Catalysed by N-acetyl-alpha-D-muramate 1-phosphate uridylyltransferase: RIdsm_05262.

Further reactions
N-Acetyl-D-glucosamine => N-Acetyl-alpha-D-glucosamine 1-phosphate. N-Acetyl-D-glucosamine + ATP <=> N-Acetyl-alpha-D-glucosamine 1-phosphate + ADP (R08968, EC 2.7.1.162, 2.7.1.-). Catalysed by N-acetylmuramate 1-kinase: RIdsm_05263.
Chitobiose => N-Acetyl-D-glucosamine. Chitobiose + H2O <=> 2 N-Acetyl-D-glucosamine (R00022, EC 3.2.1.52). Catalysed by beta-N-acetylhexosaminidase: nagZ (RIdsm_03031).
alpha-D-Glucose 6-phosphate <=> beta-D-Fructose 6-phosphate (R02740, EC 5.3.1.9). Catalysed by glucose-6-phosphate isomerase: pgi (RIdsm_03061).
alpha-D-Glucose 6-phosphate <=> D-Fructose 6-phosphate (R13199, EC 5.3.1.9). Catalysed by glucose-6-phosphate isomerase: pgi.
UDP-L-arabinose <=> UDP-L-arabinofuranose (R09009, EC 5.4.99.9). Catalysed by UDP-galactopyranose mutase: rfbD_2.
D-Mannose => D-Mannose 6-phosphate. Protein N(pi)-phospho-L-histidine + D-Mannose <=> Protein histidine + D-Mannose 6-phosphate (R02630, EC 2.7.1.191). Catalysed by mannose PTS system EIIA component: manX (RIdsm_00195).
GDP-L-fucose <=> GDP-4-dehydro-6-deoxy-D-mannose. GDP-L-fucose + NADP+ <=> GDP-4-dehydro-6-deoxy-D-mannose + NADPH + H+ (R05692, EC 1.1.1.271). Catalysed by GDP-L-fucose synthase: fcl (RIdsm_00581).

Other genes on the map
gmd (RIdsm_00580): GDP-mannose 4,6-dehydratase [K01711; EC 4.2.1.47]

This pathway is Amino sugar and nucleotide sugar metabolism - Roseovarius indicus.
KEGG pathway rid00520
Class: Metabolism > Glycan biosynthesis and metabolism

Modules complete in this genome
UDP-Glc biosynthesis, Glc => UDP-Glc (M00549)
UDP-GlcNAc biosynthesis, prokaryotes, Fru-6P => UDP-GlcNAc (M00909)
UDP-MurNAc biosynthesis, Fru-6P => UDP-MurNAc (M00995)
UDP-GlcA/GalA biosynthesis, UDP-Glc => UDP-GlcA => UDP-GalA (M00999)
UDP-Galf biosynthesis, UDP-Glc => UDP-Galf (M01004)
GDP-Man biosynthesis, Fru-6P => GDP-Man (M01000)
